A KEGG organism pathway
Organism: Constantimarinum furrinae (Prokaryotes > Bacteria > Bacteroidota > Constantimarinum)
Genes are placed on KEGG's reference pathway by orthology. The organism may not use every step.
Only part of this genome's gene assignments is listed here.

[Genes]
ALE3EI_1785: HSP20 family protein [K13993]
ALE3EI_2547: Heat-shock protein [K13993]

This pathway is Protein processing in endoplasmic reticulum - Constantimarinum furrinae.
KEGG pathway alti04141
Class: Genetic Information Processing > Folding, sorting and degradation
